Organism: Panicum hallii
Source: MapMan bin assignment (PLAZA 5.0)

Component (2):
Pahal.2G342900, Pahal.9G131000

Component (5):
Pahal.3G236700 Pahal.9G479000 Pahal.8G013400 Pahal.3G012400 Pahal.2G490400

MapMan bin: Cell wall organisation > pectin > homogalacturonan > biosynthesis > GAUT1:GAUT7 galacturonosyltransferase heterodimer
Identifier: 21.3.1.1.1
Parent bin: Cell wall organisation > pectin > homogalacturonan > biosynthesis
Child terms with annotated genes: Cell wall organisation > pectin > homogalacturonan > biosynthesis > GAUT1:GAUT7 galacturonosyltransferase heterodimer > component GAUT1 (2); Cell wall organisation > pectin > homogalacturonan > biosynthesis > GAUT1:GAUT7 galacturonosyltransferase heterodimer > component GAUT7 (5)
